MapMan bin: Cytoskeleton organisation > microfilament network > actin polymerisation > formin actin filament elongation factor activities
Species: Glycine max
Database: MapMan bin assignment (PLAZA 5.0)
Identifier: 20.2.2.6
Parent bin: Cytoskeleton organisation > microfilament network > actin polymerisation
Child terms with annotated genes: Cytoskeleton organisation > microfilament network > actin polymerisation > formin actin filament elongation factor activities > group-I formin (26); Cytoskeleton organisation > microfilament network > actin polymerisation > formin actin filament elongation factor activities > group-II formin (9)

Cytoskeleton organisation > microfilament network > actin polymerisation > formin actin filament elongation factor activities > group-I formin (26):
LOC100776210, LOC100776340, LOC100776403, LOC100778804, LOC100780368, LOC100780844, LOC100781860, LOC100782988, LOC100783219, LOC100786203, LOC100791689, LOC100792872, LOC100793413, LOC100793761, LOC100798670, LOC100800333, LOC100801837, LOC100802678, LOC100803578, LOC100805407, LOC100806759, LOC100806929, LOC100811929, LOC100815532, LOC100816477,
LOC100819989

Cytoskeleton organisation > microfilament network > actin polymerisation > formin actin filament elongation factor activities > group-II formin (9):
LOC100779085, LOC100781274, LOC100785475, LOC100786096, LOC100791023, LOC100799319, LOC100809152, LOC100815515, LOC100815561
